Type II secretion/Type IV pili in Moritella viscosa

Genome GCA_000953735.1 (Gammaproteobacteria); 21 of 27 orthologous groups present.

- FimT, Type IV pilus assembly protein FimT or FimU (COG4970): MVIS_1389 (CED59380.1, 151 aa)
- GspC, Type II secretion system/type IV pili GspC/PulC/PilP protein, contains PDZ domain (COG3031): MVIS_0263 (CED58297.1, 290 aa)
- GspD, Type II/type III secretion systems/type IV pilus secretin GspD/PulD/PilQ/YscC/InvG/EscC/HrcC,GspD/ SctC family (COG1450): MVIS_0264 (CED58298.1, 697 aa), MVIS_4248 (CED62125.1, 539 aa)
- GspE, Type II secretion system/type IV pilus assembly ATPase GspE/PulE/PilB (COG2804): MVIS_0265 (CED58299.1, 499 aa), MVIS_4171 (CED62049.1, 567 aa), MVIS_4245 (CED62122.1, 636 aa)
- GspF, Type II secretion system/type IV pilus membrane platform protein GspF/PulF/PilC (COG1459): MVIS_0266 (CED58300.1, 406 aa), MVIS_4172 (CED62050.1, 416 aa), MVIS_4244 (CED62121.1, 404 aa)
- GspL, Type II secretion system/type IV pilus alignment protein GspL/PulL/PilM (COG4972): MVIS_4138 (CED62016.1, 355 aa), MVIS_4252 (CED62129.1, 297 aa)
- GspM, Type II secretion system/type IV pilus alignment protein GspM/PulM/PilN (COG3166): MVIS_4137 (CED62015.1, 186 aa)
- GspN, Type II secretion system protein GspN/PulN (COG6001): MVIS_0274 (CED58308.1, 251 aa)
- GspO, Type II secretion system/type IV prepilin peptidase GspO/PulO/PilD (COG1989): MVIS_4173 (CED62051.1, 295 aa)
- GspO, Type II secretion system/type IV prepilin peptidase GspO/PulO/PilD (COG2165): MVIS_0267 (CED58301.1, 144 aa), MVIS_0268 (CED58302.1, 201 aa), MVIS_0269 (CED58303.1, 129 aa), MVIS_0529 (CED58559.1, 127 aa), MVIS_0942 (CED58954.1, 174 aa), MVIS_1592 (CED59576.1, 168 aa), MVIS_2284 (CED60232.1, 159 aa), MVIS_2495 (CED60436.1, 175 aa), MVIS_3298 (CED61206.1, 176 aa), MVIS_4236 (CED62113.1, 195 aa), MVIS_4239 (CED62116.1, 153 aa), MVIS_4240 (CED62117.1, 157 aa), MVIS_4241 (CED62118.1, 155 aa), MVIS_4242 (CED62119.1, 157 aa), MVIS_4243 (CED62120.1, 155 aa)
- ComE, Type II secretion system/DNA uptake membrane channel ComE/HofQ (COG4796): MVIS_4134 (CED62012.1, 758 aa)
- PulJ, Type II secretion system protein PulJ/XcpW (COG4795): MVIS_0270 (CED58304.1, 223 aa), MVIS_0811 (CED58839.1, 205 aa)
- PilO, Type II secretion system/type IV pilus alignment protein PilO (COG3167): MVIS_4136 (CED62014.1, 192 aa)
- FimV, Type IV pilus assembly protein FimV (COG3170): MVIS_3048 (CED60965.1, 749 aa)
- PilE, Type IV pilus minor pilin/pseudopilin PilE (COG4968): MVIS_0478 (CED58508.1, 148 aa), MVIS_3071 (CED60988.1, 131 aa), MVIS_4170 (CED62048.1, 151 aa)
- PilF, Type IV pilus assembly pilotin PilF, contains TPR repeats (COG3063): MVIS_0667 (CED58696.1, 260 aa)
- PilT, Type IV pilus retraction ATPase PilT/PilU (COG2805): MVIS_4096 (CED61975.1, 344 aa)
- PilV, Type IV pilus minor pilin/pseudopilin PilV (COG4967): MVIS_0474 (CED58504.1, 146 aa), MVIS_0813 (CED58841.1, 145 aa)
- PilW, Type IV pilus minor pilin/pseudopilin PilW (COG4966): MVIS_0475 (CED58505.1, 326 aa)
- PilX, Type IV pilus assembly protein PilX (COG4726): MVIS_4234 (CED62111.1, 141 aa)
- PilY1, Type IV pilus tip-associated adhesin PilY1 (COG3419): MVIS_0477 (CED58507.1, 1379 aa)
Not found in this genome: EpsS (COG6003), GspS (COG6002), PilA (COG4969), PilJ (COG6004), PilX2 (COG6006), PilY2 (COG6005)
